# Riboflavin metabolism - Capnocytophaga ochracea
KEGG pathway coc00740
Organism: Capnocytophaga ochracea (Prokaryotes > Bacteria > Bacteroidota > Capnocytophaga)
The steps and any description are KEGG's general ones. This genome's genes are matched to them by orthology.
Only part of this genome's gene assignments is listed here.
Class: Metabolism > Metabolism of cofactors and vitamins

[Riboflavin biosynthesis, plants and bacteria, GTP => riboflavin/FMN/FAD (module M00125, partly present)]
1) GTP => 2,5-Diamino-6-(5-phospho-D-ribosylamino)pyrimidin-4(3H)-one. GTP + 4 H2O <=> Formate + 2,5-Diamino-6-(5-phospho-D-ribosylamino)pyrimidin-4(3H)-one + 2 Orthophosphate (R00425, EC 3.5.4.25). Catalysed by 3,4-dihydroxy 2-butanone 4-phosphate synthase / GTP cyclohydrolase II: Coch_1847.
2) 2,5-Diamino-6-(5-phospho-D-ribosylamino)pyrimidin-4(3H)-one => 5-Amino-6-(5'-phosphoribosylamino)uracil. 2,5-Diamino-6-(5-phospho-D-ribosylamino)pyrimidin-4(3H)-one + H2O <=> 5-Amino-6-(5'-phosphoribosylamino)uracil + Ammonia (R03459, EC 3.5.4.26). Catalysed by diaminohydroxyphosphoribosylaminopyrimidine deaminase / 5-amino-6-(5-phosphoribosylamino)uracil reductase: Coch_0515.
3) 5-Amino-6-(5'-phosphoribosylamino)uracil => 5-Amino-6-(5'-phospho-D-ribitylamino)uracil. 5-Amino-6-(5'-phospho-D-ribitylamino)uracil + NADP+ <=> 5-Amino-6-(5'-phosphoribosylamino)uracil + NADPH + H+ (R03458, EC 1.1.1.193). Catalysed by diaminohydroxyphosphoribosylaminopyrimidine deaminase / 5-amino-6-(5-phosphoribosylamino)uracil reductase: Coch_0515.
4) 5-Amino-6-(5'-phospho-D-ribitylamino)uracil => 5-Amino-6-(1-D-ribitylamino)uracil. Reaction R07280.
5) New starting compound: D-Ribulose 5-phosphate => L-3,4-Dihydroxybutan-2-one 4-phosphate. D-Ribulose 5-phosphate <=> L-3,4-Dihydroxybutan-2-one 4-phosphate + Formate (R07281, EC 4.1.99.12). Catalysed by 3,4-dihydroxy 2-butanone 4-phosphate synthase / GTP cyclohydrolase II: Coch_1847.
6) 5-Amino-6-(1-D-ribitylamino)uracil + L-3,4-Dihydroxybutan-2-one 4-phosphate => 6,7-Dimethyl-8-(D-ribityl)lumazine. 5-Amino-6-(1-D-ribitylamino)uracil + L-3,4-Dihydroxybutan-2-one 4-phosphate <=> 6,7-Dimethyl-8-(D-ribityl)lumazine + 2 H2O + Orthophosphate (R04457, EC 2.5.1.78). Catalysed by 6,7-dimethyl-8-ribityllumazine synthase: Coch_0325.
7) 6,7-Dimethyl-8-(D-ribityl)lumazine => Riboflavin. 2 6,7-Dimethyl-8-(D-ribityl)lumazine <=> Riboflavin + 5-Amino-6-(1-D-ribitylamino)uracil (R00066, EC 2.5.1.9). Catalysed by riboflavin synthase: Coch_0394.
8) Riboflavin => FMN. ATP + Riboflavin <=> ADP + FMN (R00549, EC 2.7.1.26). Catalysed by riboflavin kinase / FMN adenylyltransferase: Coch_1375.
9) FMN => FAD. ATP + FMN <=> Diphosphate + FAD (R00161, EC 2.7.7.2). Catalysed by riboflavin kinase / FMN adenylyltransferase: Coch_1375.

[Further reactions]
FMN => Riboflavin. FMN + H2O <=> Riboflavin + Orthophosphate (R00548, EC 3.1.3.2). Catalysed by acid phosphatase (class A): Coch_0690.
